Pathway: RNA polymerase - Echinicola soli
KEGG pathway echi03020
Organism: Echinicola soli (Prokaryotes > Bacteria > Bacteroidota > Echinicola)
Genes are placed on KEGG's reference pathway by orthology. The organism may not use every step.
Only part of this genome's gene assignments is listed here.
Class: Genetic Information Processing > Transcription

## Genes
  FKX85_01115: DNA-directed RNA polymerase subunit alpha [K03040; EC 2.7.7.6]
  rpoB (FKX85_01285): DNA-directed RNA polymerase subunit beta [K03043; EC 2.7.7.6]
  rpoC (FKX85_01280): DNA-directed RNA polymerase subunit beta' [K03046; EC 2.7.7.6]
